Monobactam biosynthesis - Drepanopeziza brunnea
KEGG pathway mbe00261
Organism: Drepanopeziza brunnea (Eukaryotes > Fungi > Ascomycetes > Leotiomycetes)
The steps and any description are KEGG's general ones. This genome's genes are matched to them by orthology.
Class: Metabolism > Biosynthesis of other secondary metabolites

Monobactams are beta-lactam antibiotics containing a monocyclic beta-lactam nucleus, which is structurally different from penicillin and cephalosporin core structures with another fused ring. This diagram shows biosynthesis of nocardicin A, a naturally occurring monobactam, via the pentapeptide formed by condensation of L-4-hydroxyphenylglycine (L-pHPG), L-arginine and L-serine. Other naturally occurring monobactams are also shown but the biosynthetic pathway is not yet fully characterized. Sulfazecin and other 3-aminomonobactamic acid derivatives are derived from serine or threonine, and tabtoxinine-beta-lactam is a phytotoxin. Aztreonam, a synthetic monobactam originally isolated as SQ 26,180 from Chromobacterium violaceum, is the first clinically used monobactam.

## Reactions
- L-Aspartate => 4-Phospho-L-aspartate. ATP + L-Aspartate <=> ADP + 4-Phospho-L-aspartate (R00480, EC 2.7.2.4). Catalysed by aspartate kinase: MBM_03128.
- Sulfate => Adenylyl sulfate. ATP + Sulfate <=> Diphosphate + Adenylyl sulfate (R00529, EC 2.7.7.4). Catalysed by sulfate adenylyltransferase: MBM_00586; 3'-phosphoadenosine 5'-phosphosulfate synthase: MBM_08610.

## Other genes on the map
- MBM_04253: aspartate semialdehyde dehydrogenase [K00133; EC 1.2.1.11]

## Compounds on the reference map, across all species
S-Adenosyl-L-methionine; Pyruvate; L-Aspartate; Sulfate; L-Arginine; L-Serine; L-Tyrosine; L-Threonine; Adenylyl sulfate; L-Aspartate 4-semialdehyde; Isonocardicin A; 3-(4-Hydroxyphenyl)pyruvate; Nocardicin E; Nocardicin A; 4-Phospho-L-aspartate; (S)-4-Hydroxymandelate; 4-Hydroxyphenylglyoxylate; 2,3,4,5-Tetrahydrodipicolinate; N-Acetyl-L-2-amino-6-oxopimelate; L-4-Hydroxyphenylglycine; SQ 26180; Nocardicin C; Isonocardicin C; Nocardicin G; (2S,4S)-4-Hydroxy-2,3,4,5-tetrahydrodipicolinate; C20911; C20912; C20913; C20914; C20915; C20916; Tabtoxin; Tabtoxinine-beta-lactam; Isotabtoxin; Tabtoxinine-delta-lactam; N1-Acetyl-tabtoxinine-beta-lactam; Sulfazecin; MM 42842; 3alpha-Hydroxy-3-aminoacylmonobactamic acid

## Related pathways
- Alanine, aspartate and glutamate metabolism; Glycine, serine and threonine metabolism; Lysine biosynthesis; Phenylalanine, tyrosine and tryptophan biosynthesis
